Proline biosynthesis in Indioceanicola profundi SCSIO 08040

Genome GCF_003568845.1 (Alphaproteobacteria); 3 of 4 orthologous groups present.

- ProB, Glutamate 5-kinase (COG0263; EC 2.7.2.11): DOL89_RS09490 (WP_119678925.1, 380 aa)
- ProA, Gamma-glutamyl phosphate reductase (COG0014; EC 1.2.1.41): DOL89_RS04405 (WP_119678041.1, 423 aa)
- ProC, Pyrroline-5-carboxylate reductase (COG0345; EC 1.5.1.2): DOL89_RS04460 (WP_119678051.1, 266 aa)
Not found in this genome: OCDMu (COG2423)
